Cobalamin transport and metabolism - Streptomyces lunaelactis
KEGG pathway slk04980
Organism: Streptomyces lunaelactis (Prokaryotes > Bacteria > Actinomycetota > Streptomyces)
Genes are placed on KEGG's reference pathway by orthology. The organism may not use every step.
Class: Organismal Systems > Digestive system

## Interactions and regulation (reference wiring, genes placed by orthology)
  Key: -> activation, -| inhibition, => induced expression, =| repressed expression, --- binding, -+- dissociation, ..> indirect effect, -/- lost interaction, ... state change.
  SLUN_27170 [MMAB] -> Cob(II)alamin (binding/association)
  Cobamide coenzyme -> SLUN_03920 [MUT]/SLUN_03925 [MUT]
  Cobamide coenzyme --- SLUN_03930 [MMAA]/SLUN_27260 [MMAA]
  SLUN_03930 [MMAA]/SLUN_27260 [MMAA] --- SLUN_03920 [MUT]/SLUN_03925 [MUT]

## Genes
  SLUN_27170: ATP:cob(I)alamin adenosyltransferase [K00798; EC 2.5.1.17]
  SLUN_03930: methylmalonyl Co-A mutase-associated GTPase MeaB [K07588; EC 3.6.5.-]
  SLUN_27260: methylmalonyl Co-A mutase-associated GTPase MeaB [K07588; EC 3.6.5.-]
  SLUN_03920: methylmalonyl-CoA mutase [K01847; EC 5.4.99.2]
  SLUN_03925: methylmalonyl-CoA mutase [K01847; EC 5.4.99.2]
  metH (SLUN_07735): methionine synthase [K00548; EC 2.1.1.13]
  metH (SLUN_33730): methionine synthase [K00548; EC 2.1.1.13]
